Arginine biosynthesis - Pyricularia oryzae
KEGG pathway mgr00220
Organism: Pyricularia oryzae (Eukaryotes > Fungi > Ascomycetes > Sordariomycetes)
Genes are placed on KEGG's reference pathway by orthology. The organism may not use every step.
Class: Metabolism > Amino acid metabolism

[Arginine biosynthesis, ornithine => arginine (module M00844, complete in this genome)]
1. Carbamoyl phosphate + L-Ornithine => L-Citrulline. Carbamoyl phosphate + L-Ornithine <=> Orthophosphate + L-Citrulline (R01398, EC 2.1.3.3). Catalysed by ornithine carbamoyltransferase: MGG_01102.
2. L-Citrulline + L-Aspartate => N-(L-Arginino)succinate. ATP + L-Citrulline + L-Aspartate <=> AMP + Diphosphate + N-(L-Arginino)succinate (R01954, EC 6.3.4.5). Catalysed by argininosuccinate synthase: MGG_15868.
3. N-(L-Arginino)succinate => L-Arginine + Fumarate. N-(L-Arginino)succinate <=> Fumarate + L-Arginine (R01086, EC 4.3.2.1). Catalysed by argininosuccinate lyase: MGG_17278.

[Ornithine-ammonia cycle (module M00978, partly present)]
1. Ammonia => L-Glutamine. ATP + L-Glutamate + Ammonia <=> ADP + Orthophosphate + L-Glutamine (R00253, EC 6.3.1.2). Catalysed by glutamine synthetase: MGG_02538, MGG_06888, MGG_14279.
2. L-Glutamine => Carbamoyl phosphate. 2 ATP + L-Glutamine + HCO3- + H2O <=> 2 ADP + Orthophosphate + L-Glutamate + Carbamoyl phosphate (R00575, EC 6.3.5.5). Catalysed by carbamoyl-phosphate synthase large subunit: MGG_04503; carbamoyl-phosphate synthase small subunit: MGG_01743; carbamoyl-phosphate synthase / aspartate carbamoyltransferase: MGG_01537.
3. Carbamoyl phosphate => L-Citrulline. Reaction R01398 (MGG_01102), as in step 1 of module M00844.
4. L-Citrulline => N-(L-Arginino)succinate. Reaction R01954 (MGG_15868), as in step 2 of module M00844.
5. N-(L-Arginino)succinate => L-Arginine. Reaction R01086 (MGG_17278), as in step 3 of module M00844.
6. L-Arginine => CO2 + Ammonia. Reaction R13308. No gene is listed for this step.

[Ornithine biosynthesis, glutamate => ornithine (module M00028, partly present)]
1. L-Glutamate => N-Acetyl-L-glutamate. Acetyl-CoA + L-Glutamate <=> CoA + N-Acetyl-L-glutamate (R00259, EC 2.3.1.1). Catalysed by amino-acid N-acetyltransferase: MGG_01507; glutamate N-acetyltransferase / amino-acid N-acetyltransferase: MGG_04210.
2. N-Acetyl-L-glutamate => N-Acetyl-L-glutamate 5-phosphate. ATP + N-Acetyl-L-glutamate <=> ADP + N-Acetyl-L-glutamate 5-phosphate (R02649, EC 2.7.2.8). Catalysed by N-acetyl-gamma-glutamyl-phosphate reductase / acetylglutamate kinase: MGG_02690.
3. N-Acetyl-L-glutamate 5-phosphate => N-Acetyl-L-glutamate 5-semialdehyde. N-Acetyl-L-glutamate 5-semialdehyde + Orthophosphate + NADP+ <=> N-Acetyl-L-glutamate 5-phosphate + NADPH + H+ (R03443, EC 1.2.1.38). Catalysed by N-acetyl-gamma-glutamyl-phosphate reductase / acetylglutamate kinase: MGG_02690.
4. N-Acetyl-L-glutamate 5-semialdehyde => N-Acetylornithine. N-Acetylornithine + 2-Oxoglutarate <=> N-Acetyl-L-glutamate 5-semialdehyde + L-Glutamate (R02283, EC 2.6.1.11). Catalysed by acetylornithine aminotransferase: MGG_11934.
5. N-Acetylornithine => L-Ornithine. N-Acetylornithine + H2O <=> Acetate + L-Ornithine (R00669, EC 3.5.1.16). Catalysed by acetylornithine deacetylase: MGG_01970. Alternatively: N-Acetylornithine + L-Glutamate <=> L-Ornithine + N-Acetyl-L-glutamate (R02282, EC 2.3.1.35). Catalysed by glutamate N-acetyltransferase / amino-acid N-acetyltransferase: MGG_04210.

[Further reactions]
  N-Acetyl-L-citrulline => L-Citrulline. N-Acetyl-L-citrulline + H2O <=> Acetate + L-Citrulline (R09107, EC 3.5.1.16). Catalysed by acetylornithine deacetylase: MGG_01970.
  L-Arginine => L-Ornithine + Urea. L-Arginine + H2O <=> L-Ornithine + Urea (R00551, EC 3.5.3.1). Catalysed by arginase: MGG_10854.
  L-Glutamate <=> Ammonia. L-Glutamate + NAD+ + H2O <=> 2-Oxoglutarate + Ammonia + NADH + H+ (R00243, EC 1.4.1.2). Catalysed by glutamate dehydrogenase: MGG_05247.
  L-Glutamate <=> Ammonia. L-Glutamate + NADP+ + H2O <=> 2-Oxoglutarate + Ammonia + NADPH + H+ (R00248, EC 1.4.1.4). Catalysed by glutamate dehydrogenase (NADP+): MGG_08074.
  L-Glutamine => Ammonia. L-Glutamine + H2O <=> L-Glutamate + Ammonia (R00256, EC 6.3.5.5). Catalysed by carbamoyl-phosphate synthase large subunit: MGG_04503; carbamoyl-phosphate synthase small subunit: MGG_01743; carbamoyl-phosphate synthase / aspartate carbamoyltransferase: MGG_01537.
  Urea => Ammonia + HCO3-. Urea + 2 H2O <=> HCO3- + 2 Ammonia (R13420, EC 3.5.1.5). Catalysed by urease: MGG_01324.
  2-Oxoglutarate => L-Glutamate. L-Alanine + 2-Oxoglutarate <=> Pyruvate + L-Glutamate (R00258, EC 2.6.1.2). Catalysed by alanine transaminase: MGG_06503.
  2-Oxoglutarate => L-Glutamate. L-Aspartate + 2-Oxoglutarate <=> Oxaloacetate + L-Glutamate (R00355, EC 2.6.1.1). Catalysed by aspartate aminotransferase, cytoplasmic: MGG_04156, MGG_05067; aspartate aminotransferase, mitochondrial: MGG_06530.

[Compounds on the reference map, across all species]
CO2; Ammonia; L-Glutamate; 2-Oxoglutarate; L-Aspartate; L-Arginine; L-Glutamine; L-Ornithine; Urea; Fumarate; Carbamoyl phosphate; HCO3-; L-Citrulline; N-Acetylornithine; N-Acetyl-L-glutamate; Urea-1-carboxylate; N-Acetyl-L-glutamate 5-semialdehyde; N-(L-Arginino)succinate; N-Acetyl-L-glutamate 5-phosphate; N-Acetyl-L-citrulline; LysW-L-glutamate; LysW-L-glutamyl 5-phosphate; LysW-L-glutamate 5-semialdehyde; LysW-L-ornithine

[Modules complete in this genome]
  Arginine biosynthesis, ornithine => arginine (M00844)

[Related pathways]
  Citrate cycle (TCA cycle); Pyrimidine metabolism; Alanine, aspartate and glutamate metabolism; Arginine and proline metabolism; D-Amino acid metabolism; Nitrogen metabolism
